DTMP biosynthesis via salvage pathway in Paenirhodobacter enshiensis

Class: Pyrimidine metabolism. Proteins placed by automatic annotation (unreviewed entries).

Sub-pathway: dTMP from thymine
Step 1 of 2: thymidine phosphorylase (EC 2.4.2.4); pyrimidine-nucleoside phosphorylase (EC 2.4.2.2). Genes: deoA (CG50_04030, A0A086Y9C3)
  thymidine + phosphate = 2-deoxy-alpha-D-ribose 1-phosphate + thymine [RHEA:16037]
